1,4-dihydroxy-2-naphthoate biosynthesis in Nocardioides oleivorans

Class: Quinol/quinone metabolism. Proteins placed by automatic annotation (unreviewed entries).

Sub-pathway: 1,4-dihydroxy-2-naphthoate from chorismate
Step 2 of 7: 2-succinyl-5-enolpyruvyl-6-hydroxy-3-cyclohexene-1-carboxylic-acid synthase (EC 2.2.1.9). Genes: menD (EUA93_03805, A0A4Q2RWS4)
  isochorismate + 2-oxoglutarate + H(+) = 5-enolpyruvoyl-6-hydroxy-2-succinyl-cyclohex-3-ene-1-carboxylate + CO2 [RHEA:25593]
Step 4 of 7: o-succinylbenzoate synthase (EC 4.2.1.113). Genes: menC (EUA93_03810, A0A4Q2RX25)
  (1R,6R)-6-hydroxy-2-succinyl-cyclohexa-2,4-diene-1-carboxylate = 2-succinylbenzoate + H2O [RHEA:10196]
Step 6 of 7: 1,4-dihydroxy-2-naphthoyl-CoA synthase (EC 4.1.3.36). Genes: menB (EUA93_07600, A0A4Q2RZC8)
  2-succinylbenzoyl-CoA + H(+) = 1,4-dihydroxy-2-naphthoyl-CoA + H2O [RHEA:26562]

Not placed at a step:
Other members. Genes: menC (EUA93_19950, A0A4Q2RNH4)
